Glycerol degradation via glycerol kinase pathway in Polaribacter reichenbachii

Class: Polyol metabolism. Proteins placed by automatic annotation (unreviewed entries).

Sub-pathway: sn-glycerol 3-phosphate from glycerol
Step 1 of 1: glycerol kinase (EC 2.7.1.30). Genes: glpK (LPB301_10525, A0A1B8TUA5)
  glycerol + ATP = sn-glycerol 3-phosphate + ADP + H(+) [RHEA:21644]
